A KEGG organism pathway
Organism: Trypanosoma brucei brucei (Eukaryotes > Protists > Euglenozoa > Kinetoplasts)
Derived from the reference map by orthology, which does not show that the pathway is active here.

[Reactions]
- N-Acetyl-L-citrulline => L-Citrulline. N-Acetyl-L-citrulline + H2O <=> Acetate + L-Citrulline (R09107, EC 3.5.1.16). Catalysed by acetylornithine deacetylase: Tb927.8.1910.
- Ammonia => L-Glutamine. ATP + L-Glutamate + Ammonia <=> ADP + Orthophosphate + L-Glutamine (R00253, EC 6.3.1.2). Catalysed by glutamine synthetase: Tb927.7.4970.
- L-Glutamine => Carbamoyl phosphate. 2 ATP + L-Glutamine + HCO3- + H2O <=> 2 ADP + Orthophosphate + L-Glutamate + Carbamoyl phosphate (R00575, EC 6.3.5.5). Catalysed by carbamoyl-phosphate synthase: Tb927.5.3800.
- N-Acetylornithine => L-Ornithine. N-Acetylornithine + H2O <=> Acetate + L-Ornithine (R00669, EC 3.5.1.16). Catalysed by acetylornithine deacetylase: Tb927.8.1910.
- L-Glutamate <=> Ammonia. L-Glutamate + NAD+ + H2O <=> 2-Oxoglutarate + Ammonia + NADH + H+ (R00243, EC 1.4.1.2). Catalysed by glutamate dehydrogenase: Tb09.160.4310.
- L-Glutamine => Ammonia. L-Glutamine + H2O <=> L-Glutamate + Ammonia (R00256, EC 6.3.5.5). Catalysed by carbamoyl-phosphate synthase: Tb927.5.3800.
- 2-Oxoglutarate => L-Glutamate. L-Alanine + 2-Oxoglutarate <=> Pyruvate + L-Glutamate (R00258, EC 2.6.1.2). Catalysed by alanine transaminase: TB927.1.3950.
- 2-Oxoglutarate => L-Glutamate. L-Aspartate + 2-Oxoglutarate <=> Oxaloacetate + L-Glutamate (R00355, EC 2.6.1.1). Catalysed by aspartate aminotransferase, cytoplasmic: Tb10.70.3710; aspartate aminotransferase, mitochondrial: Tb11.02.2740.

[Compounds on the reference map, across all species]
CO2; Ammonia; L-Glutamate; 2-Oxoglutarate; L-Aspartate; L-Arginine; L-Glutamine; L-Ornithine; Urea; Fumarate; Carbamoyl phosphate; HCO3-; L-Citrulline; N-Acetylornithine; N-Acetyl-L-glutamate; Urea-1-carboxylate; N-Acetyl-L-glutamate 5-semialdehyde; N-(L-Arginino)succinate; N-Acetyl-L-glutamate 5-phosphate; N-Acetyl-L-citrulline; LysW-L-glutamate; LysW-L-glutamyl 5-phosphate; LysW-L-glutamate 5-semialdehyde; LysW-L-ornithine

The pathway described above: Arginine biosynthesis - Trypanosoma brucei brucei
KEGG pathway tbr00220
Class: Metabolism > Amino acid metabolism

[Related pathways]
- Citrate cycle (TCA cycle); Pyrimidine metabolism; Alanine, aspartate and glutamate metabolism; Arginine and proline metabolism; Nitrogen metabolism
